Organism: Lupinus albus
Source: MapMan bin assignment (PLAZA 5.0)

Genes assigned to this bin (2):
- Lalb_Chr02g0149641
- Lalb_Chr21g0311661

MapMan bin: Protein homeostasis > ubiquitin-proteasome system > membrane-associated protein degradation > lipid droplet-associated protein degradation (LDAD) > substrate-to-CDC48 bridging factor (PUX10)
Identifier: 19.2.4.4.1
Parent bin: Protein homeostasis > ubiquitin-proteasome system > membrane-associated protein degradation > lipid droplet-associated protein degradation (LDAD)
